# Maturity onset diabetes of the young - Eulemur rufifrons (Bennett's brown lemur)
KEGG pathway eruf04950
Organism: Eulemur rufifrons (Bennett's brown lemur) (Eukaryotes > Animals > Mammals > Primates)
Derived from the reference map by orthology, which does not show that the pathway is active here.
Only part of this genome's gene assignments is listed here.
Class: Human Diseases > Endocrine and metabolic disease

About 2-5% of type II diabetic patients suffer from a monogenic disease with autosomal dominant inheritance. This monogenic form of type II diabetes is called maturity onset diabetes of the young (MODY). We now know that MODY is caused by heterozygous mutations in at least five genes encoding transcription factors: HNF4alpha (MODY1), HNF1alpha (MODY3), PDX1 (MODY4), HNF1beta (MODY5) and NEUROD1 (MODY6). MODY2, which is so far the only subtype not related to a transcription factor, is caused by mutations in the glucokinase gene. Mutations of MODY transcription factor genes lead to abnormal expression of genes involved in pancreatic islet development and metabolism.

Interactions and regulation (reference wiring, genes placed by orthology)
* HHEX acts indirectly on PDX1.
* PDX1 induces expression of NR5A2.
* ONECUT1 induces expression of PDX1.
* ONECUT1 induces expression of HNF1B and NEUROG3.
* NEUROG3 induces expression of NKX2-2, PAX6, PAX4 and NEUROD1.
* NKX2-2 acts indirectly on NKX6-1.
* HES1 inhibits NEUROG3.
* FOXA2 induces expression of PDX1.
* PDX1 induces expression of NKX6-1 and HNF4A.
* HNF4A induces expression of PKLR and SLC2A2.
* MAFA induces expression of PDX1 and INS.
* PAX6 induces expression of PDX1, GCK and INS.
* HNF1A induces expression of HNF4A, HNF4G and FOXA3.
* NKX2-2 induces expression of INS and GCK.
* NEUROD1 induces expression of INS and GCK.

Genes
* INS (138385441): insulin [K04526]
* HES1 (138386390): hairy and enhancer of split 1 [K06054]
* HNF4A (138401209): hepatocyte nuclear factor 4-alpha [K07292]
* SLC2A2 (138388001): MFS transporter, SP family, solute carrier family 2 (facilitated glucose transporter), member 2 [K07593]
* PDX1 (138382787): insulin promoter factor 1 [K07594]
* MAFA (138381583): transcription factor MAFA [K07595]
* HHEX (138376012): homeobox protein HEX [K08024]
* ONECUT1 (138392812): one cut domain, family member 1 (hepatocyte nuclear factor 6) [K08026]
* NR5A2 (138375845): nuclear receptor subfamily 5 group A member 2 [K08027]
* NEUROG3 (138376516): neurogenin 3 [K08028]
* NKX2-2 (138401081): homeobox protein Nkx-2.2 [K08029]
* NKX6-1 (138394000): homeobox protein Nkx-6.1 [K08030]
* PAX6 (138385233): paired box protein 6 [K08031]
* PAX4 (138377008): paired box protein 4 [K08032]
* NEUROD1 (138384574): neurogenic differentiation factor 1 [K08033]
* HNF1B (138391387): transcription factor 2, hepatocyte nuclear factor 1-beta [K08034]
* FOXA2 (138401219): forkhead box protein A2, hepatocyte nuclear factor 3-beta [K08035]
* HNF1A (138401524): transcription factor 1, hepatocyte nuclear factor 1-alpha [K08036]
* HNF4G (138381804): hepatocyte nuclear factor 4-gamma [K08037]
* FOXA3 (138374385): forkhead box protein A3, hepatocyte nuclear factor 3-gamma [K08038]
* BHLHA15 (138394152): class A basic helix-loop-helix protein 15 [K08040]
* PKLR (138390792): pyruvate kinase isozymes R/L [K12406; EC 2.7.1.40]
* GCK (138377511): glucokinase [K12407; EC 2.7.1.2]
* RFX6 (138395648): regulatory factor X 6 [K19521]
